A KEGG organism pathway
Organism: Pantoea eucrina (Prokaryotes > Bacteria > Enterobacteria > Pantoea)
Genes are placed on KEGG's reference pathway by orthology. The organism may not use every step.

Reaction sequence 1
1. Pyruvate => (S)-2-Acetolactate. (S)-2-Acetolactate + CO2 <=> 2 Pyruvate (R00226, EC 2.2.1.6). Catalysed by acetolactate synthase I/II/III large subunit: ilvI (LAC65_02525), ilvG (LAC65_15275), alsS (LAC65_16310); acetolactate synthase I/III small subunit: ilvN (LAC65_02530); acetolactate synthase II small subunit: ilvM (LAC65_15270).
2. (S)-2-Acetolactate <=> 3-Hydroxy-3-methyl-2-oxobutanoic acid (R05071, EC 1.1.1.86). Catalysed by ketol-acid reductoisomerase: ilvC (LAC65_15245).
3. 3-Hydroxy-3-methyl-2-oxobutanoic acid <=> (R)-2,3-Dihydroxy-3-methylbutanoate. (R)-2,3-Dihydroxy-3-methylbutanoate + NADP+ <=> 3-Hydroxy-3-methyl-2-oxobutanoic acid + NADPH + H+ (R04440, EC 1.1.1.86). Catalysed by ketol-acid reductoisomerase: ilvC.
Alternative to steps 2-3: (S)-2-Acetolactate => (R)-2,3-Dihydroxy-3-methylbutanoate. (R)-2,3-Dihydroxy-3-methylbutanoate + NADP+ <=> (S)-2-Acetolactate + NADPH + H+ (R04439, EC 1.1.1.86). Catalysed by ketol-acid reductoisomerase: ilvC.
4. (R)-2,3-Dihydroxy-3-methylbutanoate => 3-Methyl-2-oxobutanoic acid. (R)-2,3-Dihydroxy-3-methylbutanoate <=> 3-Methyl-2-oxobutanoic acid + H2O (R04441, EC 4.2.1.9). Catalysed by dihydroxy-acid dehydratase: ilvD (LAC65_15260).
5. 3-Methyl-2-oxobutanoic acid => L-Valine. L-Valine + 2-Oxoglutarate <=> 3-Methyl-2-oxobutanoic acid + L-Glutamate (R01214, EC 2.6.1.42). Catalysed by branched-chain amino acid aminotransferase: LAC65_15265.
6. New starting compound: 2-Oxobutanoate => (S)-2-Aceto-2-hydroxybutanoate. Pyruvate + 2-Oxobutanoate <=> (S)-2-Aceto-2-hydroxybutanoate + CO2 (R08648, EC 2.2.1.6). Catalysed by acetolactate synthase I/II/III large subunit: ilvI, ilvG, alsS; acetolactate synthase I/III small subunit: ilvN; acetolactate synthase II small subunit: ilvM.
7. (S)-2-Aceto-2-hydroxybutanoate <=> (R)-3-Hydroxy-3-methyl-2-oxopentanoate (R05069, EC 1.1.1.86). Catalysed by ketol-acid reductoisomerase: ilvC.
8. (R)-3-Hydroxy-3-methyl-2-oxopentanoate <=> (R)-2,3-Dihydroxy-3-methylpentanoate. (R)-2,3-Dihydroxy-3-methylpentanoate + NADP+ <=> (R)-3-Hydroxy-3-methyl-2-oxopentanoate + NADPH + H+ (R05068, EC 1.1.1.86). Catalysed by ketol-acid reductoisomerase: ilvC.
9. (R)-2,3-Dihydroxy-3-methylpentanoate => (S)-3-Methyl-2-oxopentanoic acid. (R)-2,3-Dihydroxy-3-methylpentanoate <=> (S)-3-Methyl-2-oxopentanoic acid + H2O (R05070, EC 4.2.1.9). Catalysed by dihydroxy-acid dehydratase: ilvD.
10. (S)-3-Methyl-2-oxopentanoic acid => L-Isoleucine. L-Isoleucine + 2-Oxoglutarate <=> (S)-3-Methyl-2-oxopentanoic acid + L-Glutamate (R02199, EC 2.6.1.42). Catalysed by branched-chain amino acid aminotransferase: LAC65_15265.

Reaction sequence 2
1. 3-Methyl-2-oxobutanoic acid + Acetyl-CoA => alpha-Isopropylmalate. alpha-Isopropylmalate + CoA <=> Acetyl-CoA + 3-Methyl-2-oxobutanoic acid + H2O (R01213, EC 2.3.3.13). Catalysed by 2-isopropylmalate synthase: leuA (LAC65_02515), leuA (LAC65_07240).
2. alpha-Isopropylmalate <=> (2R,3S)-3-Isopropylmalate. alpha-Isopropylmalate <=> 2-Isopropylmaleate + H2O (R03968, EC 4.2.1.33). Catalysed by 3-isopropylmalate/(R)-2-methylmalate dehydratase large subunit: leuC (LAC65_02505); 3-isopropylmalate/(R)-2-methylmalate dehydratase small subunit: leuD (LAC65_02500). Then: (2R,3S)-3-Isopropylmalate <=> 2-Isopropylmaleate + H2O (R04001, EC 4.2.1.33). Catalysed by 3-isopropylmalate/(R)-2-methylmalate dehydratase large subunit: leuC; 3-isopropylmalate/(R)-2-methylmalate dehydratase small subunit: leuD.
3. (2R,3S)-3-Isopropylmalate => 4-Methyl-2-oxopentanoate. (2R,3S)-3-Isopropylmalate + NAD+ <=> (2S)-2-Isopropyl-3-oxosuccinate + NADH + H+ (R04426, EC 1.1.1.85). Catalysed by 3-isopropylmalate dehydrogenase: leuB (LAC65_02510). Then: 4-Methyl-2-oxopentanoate + CO2 <=> (2S)-2-Isopropyl-3-oxosuccinate (R01652). Non-enzymatic.

Reaction sequence 3 (genes listed for only part of it)
1. Pyruvate => (R)-2-Methylmalate. Reaction R07399. No gene is listed for this step.
2. (R)-2-Methylmalate => 2-Methylmaleate. (R)-2-Methylmalate <=> 2-Methylmaleate + H2O (R03896, EC 4.2.1.35). Catalysed by 3-isopropylmalate/(R)-2-methylmalate dehydratase large subunit: leuC; 3-isopropylmalate/(R)-2-methylmalate dehydratase small subunit: leuD.
3. 2-Methylmaleate => D-erythro-3-Methylmalate. 2-Methylmaleate + H2O <=> D-erythro-3-Methylmalate (R03898, EC 4.2.1.35). Catalysed by 3-isopropylmalate/(R)-2-methylmalate dehydratase large subunit: leuC; 3-isopropylmalate/(R)-2-methylmalate dehydratase small subunit: leuD.
4. D-erythro-3-Methylmalate => 2-Oxobutanoate. 2-Oxobutanoate + CO2 + NADH + H+ <=> D-erythro-3-Methylmalate + NAD+ (R00994, EC 1.1.1.85). Catalysed by 3-isopropylmalate dehydrogenase: leuB.

Further reactions
L-Threonine => 2-Oxobutanoate. L-Threonine <=> 2-Oxobutanoate + Ammonia (R00996, EC 4.3.1.19). Catalysed by threonine dehydratase: ilvA (LAC65_15255).
3-Methyl-2-oxobutanoic acid <=> L-Valine. L-Valine + Pyruvate <=> 3-Methyl-2-oxobutanoic acid + L-Alanine (R01215, EC 2.6.1.66). Catalysed by valine--pyruvate aminotransferase: LAC65_00075; alanine-synthesizing transaminase: LAC65_10550.
L-Leucine <=> 4-Methyl-2-oxopentanoate. L-Leucine + 2-Oxoglutarate <=> 4-Methyl-2-oxopentanoate + L-Glutamate (R01090, EC 2.6.1.42). Catalysed by branched-chain amino acid aminotransferase: LAC65_15265.

The pathway described above: Valine, leucine and isoleucine biosynthesis - Pantoea eucrina
KEGG pathway per00290
Class: Metabolism > Amino acid metabolism

Modules complete in this genome
Valine/isoleucine biosynthesis, pyruvate => valine / 2-oxobutanoate => isoleucine (M00019)
Isoleucine biosynthesis, threonine => 2-oxobutanoate => isoleucine (M00570)
Leucine biosynthesis, 2-oxoisovalerate => 2-oxoisocaproate (M00432)
